AMP biosynthesis via de novo pathway in Delphinapterus leucas

Class: Purine metabolism. Proteins placed by automatic annotation (unreviewed entries).

Sub-pathway: AMP from IMP
Step 1 of 2: adenylosuccinate synthase (EC 6.3.4.4). Genes: ADSS (A0A2Y9NM91), ADSSL1 (A0A2Y9NQM8), ADSS1 (A0A7F8K8H2)
  IMP + L-aspartate + GTP = N(6)-(1,2-dicarboxyethyl)-AMP + GDP + phosphate + 2 H(+) [RHEA:15753]
Step 2 of 2: adenylosuccinate lyase (EC 4.3.2.2). Genes: ADSL (A0A2Y9QAQ8)
  N(6)-(1,2-dicarboxyethyl)-AMP = fumarate + AMP [RHEA:16853]
  (2S)-2-[5-amino-1-(5-phospho-beta-D-ribosyl)imidazole-4-carboxamido]succinate = 5-amino-1-(5-phospho-beta-D-ribosyl)imidazole-4-carboxamide + fumarate [RHEA:23920]
Step 2 of 2: adenylosuccinate lyase (EC 4.3.2.2). Genes: ADSL (A0A2Y9Q4W5)
  (2S)-2-[5-amino-1-(5-phospho-beta-D-ribosyl)imidazole-4-carboxamido]succinate = 5-amino-1-(5-phospho-beta-D-ribosyl)imidazole-4-carboxamide + fumarate [RHEA:23920]
  N(6)-(1,2-dicarboxyethyl)-AMP = fumarate + AMP [RHEA:16853]
